pyridoxal 5'-phosphate salvage I

Organism: Brassica rapa FPsc
Source: Brapa_fpscCyc enzyme list, placed on PMN pathways by enzyme name (computationally predicted pathway/genome database)

Steps:
1. H+ + NADPH + pyridoxal <=> NADP+ + pyridoxine (EC 1.1.1.65; PYRIDOXINE-4-DEHYDROGENASE-RXN)
   enzyme: pyridoxine 4-dehydrogenase, encoded by Brara.G01324, Brara.H02951, Brara.J00858
2. ATP + pyridoxine => H+ + ADP + pyridoxine 5'-phosphate (EC 2.7.1.35; PNKIN-RXN)
   no enzyme is linked to this step in the database
3. dioxygen + pyridoxine 5'-phosphate => hydrogen peroxide + pyridoxal 5'-phosphate (EC 1.4.3.5; PNPOXI-RXN)
   enzyme: pyridoxine 5'-phosphate oxidase, encoded by Brara.D02804, Brara.C02521
4. ATP + pyridoxamine => H+ + ADP + pyridoxamine 5'-phosphate (EC 2.7.1.35; PYRAMKIN-RXN)
   no enzyme is linked to this step in the database
5. dioxygen + H2O + pyridoxamine 5'-phosphate => ammonium + hydrogen peroxide + pyridoxal 5'-phosphate (EC 1.4.3.5; PMPOXI-RXN)
   enzyme: pyridoxamine 5'-phosphate oxidase, encoded by Brara.D02804, Brara.C02521
6. pyridoxal + ATP => pyridoxal 5'-phosphate + H+ + ADP (EC 2.7.1.35; PYRIDOXKIN-RXN)
   enzyme: pyridoxal kinase, encoded by Brara.D00828

Genes (6): Brara.G01324, Brara.H02951, Brara.J00858, Brara.D02804, Brara.C02521, Brara.D00828

Identifier: PLPSAL-PWY
Synonyms: vitamin B6 salvage I
Pathway class: Vitamin B6 Biosynthesis
Evidence in the reference record: experimental

Summary (from the reference record of this pathway):
General background: Vitamin B6 (VB6) exists in various forms such as the vitamers pyridoxal, pyridoxine and pyridoxamine from which the corresponding phosphorylated derivatives are formed. The active form of vitamin B6, i.e. pyridoxal 5'-phosphate (PLP) is metabolized via two pathways, the de novo biosynthetic pathway and the salvage pathway (this pathway) [PMID 16157873] [PMID 17512961]. VB6 is of essential importance for the survival of any organism as it acts as coenzyme for many enzymes (e.g. transaminases, decarboxylases, dehydratases, racemases) involved in the metabolism of amino acids [PMID 2192609]. In addition, VB6 has been shown to possess a perceived anti-oxidative property which biological significance however remains to be determined [PMID 10687384]. Animals do not have the metabolic ability to biosynthesize VB6 and have to intake the vitamin in their diet. It has been a subject of research to evaluate the evolution of the biosynthesis of vitamin B6 and derivatives in eubacteria, archaebacteria, and eukaryotes indicating the dynamic nature of this pathway, retention of enzymes/reactions involved in the interconversion of a range of vitamers [PMID 10024608] and the resulting differentiation of heterotrophy among the various species [PMID 15483325]. About the pathway: The pyridoxal 5'-phosphate salvage pathway comprises two main reactions catalyzed by pyridoxal kinase (PK) and pyridoxine 5'-phosphate oxidase (PPOX). The former enzyme catalyzes the transfer of a phosphate group from ATP to the 5-hydroxyl group of the B6 vitamers pyridoxal, pyridoxine and pyridoxamine, hence creating either the final pyridoxal 5'-phosphate (PLP) or the phosphorylated intermediates of pyridoxine and pyridoxamine. The enzyme has been isolated from and partially characterized in Arabidopsis thaliana being shown a close similarity to the structure of the mammalian counterpart enzyme [PMID 12244454]. In addition, pyridoxal kinase from Arabidopsis also was shown to contribute to the regulation of Na(+) and K(+) homeostasis [PMID 11910005] and root hair development in Arabidopsis [PMID 12068103]. The 5'-phosphorylated intermediates of pyridoxine and pyridoxamine are substrates for the bifunctional pyridoxine (pyridoxamine) 5'-phosphate oxidase (PPOX) catalyzing their oxidative conversion to pyridoxal 5'-phosphate (PLP). Two isoforms of this enzyme had been partially purified and characterized from wheat expressing different preferences for either pyridoxine 5'- phosphate alone or for both pyridoxine and pyridoxamine 5'-phosphate [PMID 7138019]. The gene encoding PPOX has also been cloned from Arabidopsis, recombinant expressed and partially characterized. In contrary to pyridoxal kinase (PK) predicted to be a cytosolic protein [PMID 12068103] the gene encoding pyridoxine (pyridoxamine) 5'-phosphate oxidase carries a N-terminal plastidial targeting signal [PMID 17224143].
